Organism: Lachnellula occidentalis. Proteins placed by automatic annotation (unreviewed entries).

Sub-pathway: chorismate from D-erythrose 4-phosphate and phosphoenolpyruvate
Step 1 of 7: 3-deoxy-7-phosphoheptulonate synthase (EC 2.5.1.54). Genes: aro-8 (LOCC1_G005914, A0A8H8S084)
  D-erythrose 4-phosphate + phosphoenolpyruvate + H2O = 7-phospho-2-dehydro-3-deoxy-D-arabino-heptonate + phosphate [RHEA:14717]
Step 6 of 7: 3-phosphoshikimate 1-carboxyvinyltransferase (EC 2.5.1.19); 3-dehydroquinate synthase (EC 4.2.3.4); 3-dehydroquinate dehydratase (EC 4.2.1.10); shikimate dehydrogenase (NADP(+)) (EC 1.1.1.25); shikimate kinase (EC 2.7.1.71). Genes: LOCC1_G007911 (A0A8H8UDM4)
  3-phosphoshikimate + phosphoenolpyruvate = 5-O-(1-carboxyvinyl)-3-phosphoshikimate + phosphate [RHEA:21256]
  7-phospho-2-dehydro-3-deoxy-D-arabino-heptonate = 3-dehydroquinate + phosphate [RHEA:21968]
  3-dehydroquinate = 3-dehydroshikimate + H2O [RHEA:21096]
  shikimate + NADP(+) = 3-dehydroshikimate + NADPH + H(+) [RHEA:17737]
  shikimate + ATP = 3-phosphoshikimate + ADP + H(+) [RHEA:13121]
Step 7 of 7: chorismate synthase (EC 4.2.3.5). Genes: aro-2 (LOCC1_G005426, A0A8H8UCA5)
  5-O-(1-carboxyvinyl)-3-phosphoshikimate = chorismate + phosphate [RHEA:21020]

Pathway: chorismate biosynthesis (metabolic intermediate biosynthesis) in Lachnellula occidentalis.
